Pyridoxal 5'-phosphate biosynthesis in Nocardia nova SH22a

Class: Cofactor biosynthesis. Proteins placed by automatic annotation (unreviewed entries).

Member: pyridoxal 5'-phosphate synthase (glutamine hydrolyzing) (EC 4.3.3.6). Genes: pdxS (NONO_c46150, W5TJS3)
  aldehydo-D-ribose 5-phosphate + D-glyceraldehyde 3-phosphate + L-glutamine = pyridoxal 5'-phosphate + L-glutamate + phosphate + 3 H2O + H(+) [RHEA:31507]
Member: pyridoxal 5'-phosphate synthase (glutamine hydrolyzing) (EC 4.3.3.6); glutaminase (EC 3.5.1.2). Genes: pdxT (NONO_c46090, W5TKD8)
  aldehydo-D-ribose 5-phosphate + D-glyceraldehyde 3-phosphate + L-glutamine = pyridoxal 5'-phosphate + L-glutamate + phosphate + 3 H2O + H(+) [RHEA:31507]
  L-glutamine + H2O = L-glutamate + NH4(+) [RHEA:15889]
